AGORA2 Actinomyces gerencseriae DSM 6844: Thiamine metabolism
Organism: Actinomyces gerencseriae DSM 6844
7 reactions and 7 genes.

1. thiazole phosphate synthesis (THZPSN)
   ATP + L-cysteine + 1-deoxy-D-xylulose 5-phosphate + L-tyrosine -> 4-Hydroxy-benzyl alcohol + 4-Methyl-5-(2-phosphoethyl)-thiazole + L-alanine + AMP + Carbon dioxide + Water + proton + Diphosphate  (cytosol)
   Genes: unknown genes and G448_RS0108850 and G448_RS0104565 and unknown genes

2. thiamine-phosphate diphosphorylase (TMPPP), EC 2.5.1.3
   2-Methyl-4-amino-5-hydroxymethylpyrimidine diphosphate + 4-Methyl-5-(2-phosphoethyl)-thiazole + proton -> Diphosphate + Thiamin monophosphate  (cytosol)
   Genes: G448_RS0105120

3. thiamine-phosphate kinase (TMPK), EC 2.7.4.16
   ATP + Thiamin monophosphate -> ADP + Thiamine diphosphate  (cytosol)
   Genes: G448_RS0103700

4. thiaminase (TMN), EC 3.5.99.2
   Water + Thiamin -> 4-Amino-5-hydroxymethyl-2-methylpyrimidine + 4-Methyl-5-(2-hydroxyethyl)-thiazole + proton  (cytosol)
   Genes: G448_RS15155

5. hydroxymethylpyrimidine kinase (ATP) (HMPK1), EC 2.7.1.49
   4-Amino-5-hydroxymethyl-2-methylpyrimidine + ATP -> 4-Amino-2-methyl-5-phosphomethylpyrimidine + ADP + proton  (cytosol)
   Genes: G448_RS0105115

6. phosphomethylpyrimidine kinase (PMPK), EC 2.7.4.7
   4-Amino-2-methyl-5-phosphomethylpyrimidine + ATP -> 2-Methyl-4-amino-5-hydroxymethylpyrimidine diphosphate + ADP  (cytosol)
   Genes: G448_RS0105115

7. hydroxyethylthiazole kinase (HETZK), EC 2.7.1.50
   4-Methyl-5-(2-hydroxyethyl)-thiazole + ATP -> 4-Methyl-5-(2-phosphoethyl)-thiazole + ADP + proton  (cytosol)
   Genes: G448_RS0105125

Genes: G448_RS0105125, G448_RS0105115, G448_RS0108850, G448_RS0104565, G448_RS15155, G448_RS0103700, G448_RS0105120